Guanine degradation in Eudyptula minor

Class: Purine metabolism. Proteins placed by automatic annotation (unreviewed entries).

Sub-pathway: xanthine from guanine
Step 1 of 1: guanine deaminase (EC 3.5.4.3). Genes: GDA (FQV19_0016777, A0A8J4N675)
  guanine + H2O + H(+) = xanthine + NH4(+) [RHEA:14665]
